Metabolism and regulation (part 2 of 2)

Organism: Humulus lupulus var. lupulus
Source: Plant Reactome R-HLP-2744345; GO: metabolic process (GO:0008152)

Inferred computationally, by protein orthology, from the curated rice pathway; names of forms and residue numbers follow that pathway's proteins.

Genes, continued: HUMLU_pri_002811F.g13.t1, HUMLU_pri_002828F.g9.t1, HUMLU_pri_002831F.g27.t1, HUMLU_pri_002853F.g12.t1, HUMLU_pri_002857F.g5.t1, HUMLU_pri_002862F.g4.t1, HUMLU_pri_002863F.g7.t1, HUMLU_pri_002864F.g4.t2, HUMLU_pri_002872F.g12.t1, HUMLU_pri_002878F.g3.t1, HUMLU_pri_002881F.g25.t3, HUMLU_pri_002892F.g25.t1, HUMLU_pri_002901F.g12.t1, HUMLU_pri_002901F.g24.t1, HUMLU_pri_002912F.g10.t1, HUMLU_pri_002912F.g8.t1, HUMLU_pri_002923F.g28.t1, HUMLU_pri_002932F.g4.t1, HUMLU_pri_002933F.g3.t1, HUMLU_pri_002947F.g9.t1, HUMLU_pri_002949F.g37.t1, HUMLU_pri_002949F.g38.t1, HUMLU_pri_002949F.g40.t1, HUMLU_pri_002950F.g15.t1, HUMLU_pri_002950F.g22.t1, HUMLU_pri_002957F.g15.t1, HUMLU_pri_002962F.g5.t1, HUMLU_pri_002965F.g3.t1, HUMLU_pri_002965F.g38.t1, HUMLU_pri_002966F.g9.t1, HUMLU_pri_002977F.g1.t1, HUMLU_pri_002985F.g5.t2, HUMLU_pri_002988F.g16.t2, HUMLU_pri_003000F.g7.t1, HUMLU_pri_003008F.g29.t1, HUMLU_pri_003018F.g17.t1, HUMLU_pri_003026F.g13.t2, HUMLU_pri_003029F.g2.t1, HUMLU_pri_003031F.g15.t3, HUMLU_pri_003044F.g10.t1, HUMLU_pri_003044F.g13.t1, HUMLU_pri_003044F.g15.t1, HUMLU_pri_003044F.g16.t1, HUMLU_pri_003044F.g18.t1, HUMLU_pri_003044F.g20.t1, HUMLU_pri_003044F.g23.t1, HUMLU_pri_003044F.g33.t1, HUMLU_pri_003045F.g10.t1, HUMLU_pri_003045F.g12.t1, HUMLU_pri_003045F.g13.t1, HUMLU_pri_003046F.g10.t3, HUMLU_pri_003062F.g22.t1, HUMLU_pri_003063F.g1.t1, HUMLU_pri_003078F.g2.t1, HUMLU_pri_003081F.g8.t2, HUMLU_pri_003084F.g10.t1, HUMLU_pri_003087F.g6.t1, HUMLU_pri_003093F.g10.t2, HUMLU_pri_003098F.g15.t2, HUMLU_pri_003102F.g7.t1, HUMLU_pri_003113F.g15.t1, HUMLU_pri_003131F.g15.t1, HUMLU_pri_003158F.g13.t1, HUMLU_pri_003158F.g3.t4, HUMLU_pri_003167F.g14.t2, HUMLU_pri_003180F.g12.t1, HUMLU_pri_003193F.g1.t5, HUMLU_pri_003214F.g20.t1, HUMLU_pri_003215F.g24.t1, HUMLU_pri_003220F.g6.t1, HUMLU_pri_003232F.g12.t1, HUMLU_pri_003232F.g15.t1, HUMLU_pri_003241F.g19.t2, HUMLU_pri_003246F.g22.t2, HUMLU_pri_003247F.g28.t2, HUMLU_pri_003249F.g7.t1, HUMLU_pri_003250F.g17.t1, HUMLU_pri_003250F.g19.t1, HUMLU_pri_003251F.g3.t1, HUMLU_pri_003253F.g13.t1, HUMLU_pri_003253F.g15.t1, HUMLU_pri_003253F.g2.t1, HUMLU_pri_003253F.g3.t1, HUMLU_pri_003253F.g7.t1, HUMLU_pri_003254F.g7.t1, HUMLU_pri_003262F.g16.t1, HUMLU_pri_003272F.g16.t2, HUMLU_pri_003275F.g1.t1, HUMLU_pri_003278F.g2.t4, HUMLU_pri_003285F.g5.t1, HUMLU_pri_003296F.g10.t1, HUMLU_pri_003296F.g14.t1, HUMLU_pri_003299F.g19.t1, HUMLU_pri_003303F.g4.t1, HUMLU_pri_003317F.g28.t1, HUMLU_pri_003317F.g29.t1, HUMLU_pri_003323F.g5.t1, HUMLU_pri_003328F.g2.t1, HUMLU_pri_003333F.g13.t1, HUMLU_pri_003333F.g19.t1, HUMLU_pri_003351F.g8.t1, HUMLU_pri_003363F.g12.t2, HUMLU_pri_003374F.g14.t1, HUMLU_pri_003408F.g3.t1, HUMLU_pri_003411F.g2.t1, HUMLU_pri_003433F.g18.t1, HUMLU_pri_003446F.g36.t3, HUMLU_pri_003454F.g17.t1, HUMLU_pri_003471F.g3.t2, HUMLU_pri_003486F.g5.t4, HUMLU_pri_003486F.g6.t1, HUMLU_pri_003495F.g17.t1, HUMLU_pri_003511F.g1.t2, HUMLU_pri_003513F.g13.t1, HUMLU_pri_003514F.g25.t1, HUMLU_pri_003520F.g10.t1, HUMLU_pri_003543F.g8.t1, HUMLU_pri_003555F.g9.t1, HUMLU_pri_003563F.g8.t1, HUMLU_pri_003572F.g14.t1, HUMLU_pri_003598F.g14.t1, HUMLU_pri_003606F.g18.t1, HUMLU_pri_003616F.g10.t1, HUMLU_pri_003620F.g25.t2, HUMLU_pri_003628F.g11.t1, HUMLU_pri_003638F.g14.t1, HUMLU_pri_003638F.g15.t2, HUMLU_pri_003638F.g21.t1, HUMLU_pri_003650F.g19.t1, HUMLU_pri_003651F.g5.t1, HUMLU_pri_003651F.g9.t1, HUMLU_pri_003653F.g7.t1, HUMLU_pri_003662F.g6.t1, HUMLU_pri_003676F.g6.t1, HUMLU_pri_003679F.g10.t1, HUMLU_pri_003683F.g21.t1, HUMLU_pri_003685F.g1.t1, HUMLU_pri_003685F.g2.t1, HUMLU_pri_003685F.g3.t1, HUMLU_pri_003685F.g47.t1, HUMLU_pri_003685F.g54.t1, HUMLU_pri_003685F.g55.t2, HUMLU_pri_003685F.g58.t1, HUMLU_pri_003685F.g64.t1, HUMLU_pri_003698F.g4.t1, HUMLU_pri_003718F.g10.t3, HUMLU_pri_003721F.g1.t1, HUMLU_pri_003722F.g32.t1, HUMLU_pri_003752F.g9.t1, HUMLU_pri_003755F.g8.t1, HUMLU_pri_003761F.g9.t1, HUMLU_pri_003770F.g18.t1, HUMLU_pri_003770F.g2.t2, HUMLU_pri_003770F.g3.t1, HUMLU_pri_003770F.g6.t1, HUMLU_pri_003773F.g14.t2, HUMLU_pri_003782F.g8.t1, HUMLU_pri_003791F.g3.t1, HUMLU_pri_003791F.g6.t1, HUMLU_pri_003797F.g12.t1, HUMLU_pri_003797F.g5.t6, HUMLU_pri_003797F.g7.t1, HUMLU_pri_003808F.g5.t2, HUMLU_pri_003816F.g4.t1, HUMLU_pri_003816F.g9.t1, HUMLU_pri_003821F.g5.t1, HUMLU_pri_003821F.g8.t1, HUMLU_pri_003823F.g18.t2, HUMLU_pri_003825F.g6.t1, HUMLU_pri_003828F.g1.t1, HUMLU_pri_003830F.g5.t1, HUMLU_pri_003835F.g1.t1, HUMLU_pri_003837F.g11.t1, HUMLU_pri_003846F.g7.t1, HUMLU_pri_003852F.g4.t1, HUMLU_pri_003855F.g19.t4, HUMLU_pri_003884F.g2.t1, HUMLU_pri_003884F.g3.t1, HUMLU_pri_003885F.g17.t1, HUMLU_pri_003896F.g2.t1, HUMLU_pri_003896F.g8.t1, HUMLU_pri_003896F.g9.t1, HUMLU_pri_003918F.g20.t1, HUMLU_pri_003925F.g13.t1, HUMLU_pri_003929F.g5.t1, HUMLU_pri_003977F.g15.t1, HUMLU_pri_003977F.g21.t1, HUMLU_pri_003978F.g5.t1, HUMLU_pri_003980F.g13.t1, HUMLU_pri_003984F.g3.t2, HUMLU_pri_003994F.g27.t1, HUMLU_pri_004003F.g11.t1, HUMLU_pri_004011F.g5.t1, HUMLU_pri_004011F.g8.t1, HUMLU_pri_004012F.g8.t1, HUMLU_pri_004025F.g13.t2, HUMLU_pri_004029F.g4.t1, HUMLU_pri_004035F.g15.t1, HUMLU_pri_004044F.g9.t1, HUMLU_pri_004047F.g6.t1, HUMLU_pri_004050F.g1.t1, HUMLU_pri_004050F.g2.t1, HUMLU_pri_004053F.g10.t1, HUMLU_pri_004053F.g3.t1, HUMLU_pri_004054F.g7.t1, HUMLU_pri_004063F.g2.t3, HUMLU_pri_004066F.g5.t4, HUMLU_pri_004083F.g10.t3, HUMLU_pri_004085F.g14.t1, HUMLU_pri_004088F.g11.t2, HUMLU_pri_004093F.g3.t1, HUMLU_pri_004097F.g14.t1, HUMLU_pri_004098F.g11.t1, HUMLU_pri_004107F.g13.t2, HUMLU_pri_004111F.g4.t1, HUMLU_pri_004119F.g4.t2, HUMLU_pri_004120F.g10.t1, HUMLU_pri_004130F.g16.t1, HUMLU_pri_004136F.g2.t1, HUMLU_pri_004136F.g30.t2, HUMLU_pri_004158F.g21.t1, HUMLU_pri_004166F.g6.t1, HUMLU_pri_004175F.g11.t1, HUMLU_pri_004180F.g23.t1, HUMLU_pri_004180F.g24.t1, HUMLU_pri_004185F.g9.t2, HUMLU_pri_004195F.g1.t1, HUMLU_pri_004200F.g4.t1, HUMLU_pri_004205F.g2.t1, HUMLU_pri_004226F.g8.t2, HUMLU_pri_004245F.g7.t1, HUMLU_pri_004249F.g5.t2, HUMLU_pri_004254F.g1.t1, HUMLU_pri_004254F.g2.t1, HUMLU_pri_004254F.g25.t1, HUMLU_pri_004254F.g3.t1, HUMLU_pri_004254F.g4.t1, HUMLU_pri_004261F.g14.t1, HUMLU_pri_004273F.g8.t1, HUMLU_pri_004276F.g11.t1, HUMLU_pri_004290F.g11.t1, HUMLU_pri_004296F.g20.t1, HUMLU_pri_004298F.g2.t1, HUMLU_pri_004312F.g8.t2, HUMLU_pri_004315F.g14.t2, HUMLU_pri_004331F.g5.t1, HUMLU_pri_004341F.g12.t2, HUMLU_pri_004355F.g5.t4, HUMLU_pri_004357F.g7.t1, HUMLU_pri_004365F.g12.t1, HUMLU_pri_004377F.g12.t1, HUMLU_pri_004378F.g2.t1, HUMLU_pri_004388F.g14.t1, HUMLU_pri_004388F.g16.t1, HUMLU_pri_004388F.g17.t1, HUMLU_pri_004388F.g18.t1, HUMLU_pri_004388F.g19.t1, HUMLU_pri_004391F.g5.t1, HUMLU_pri_004393F.g9.t1, HUMLU_pri_004395F.g2.t1, HUMLU_pri_004395F.g3.t1, HUMLU_pri_004407F.g8.t1, HUMLU_pri_004408F.g8.t1, HUMLU_pri_004414F.g4.t1, HUMLU_pri_004415F.g10.t1, HUMLU_pri_004416F.g24.t2, HUMLU_pri_004417F.g10.t1, HUMLU_pri_004418F.g10.t1, HUMLU_pri_004433F.g13.t1, HUMLU_pri_004436F.g18.t5, HUMLU_pri_004440F.g19.t3, HUMLU_pri_004454F.g18.t1, HUMLU_pri_004473F.g1.t1, HUMLU_pri_004473F.g16.t1, HUMLU_pri_004473F.g19.t1, HUMLU_pri_004473F.g22.t2, HUMLU_pri_004473F.g23.t1, HUMLU_pri_004474F.g9.t1, HUMLU_pri_004482F.g9.t3, HUMLU_pri_004504F.g10.t2, HUMLU_pri_004516F.g19.t2, HUMLU_pri_004528F.g18.t2, HUMLU_pri_004529F.g17.t1, HUMLU_pri_004537F.g12.t1, HUMLU_pri_004537F.g7.t1, HUMLU_pri_004549F.g5.t1, HUMLU_pri_004550F.g4.t1, HUMLU_pri_004553F.g3.t1, HUMLU_pri_004559F.g10.t1, HUMLU_pri_004559F.g11.t1, HUMLU_pri_004559F.g13.t1, HUMLU_pri_004566F.g10.t1, HUMLU_pri_004567F.g13.t3, HUMLU_pri_004568F.g8.t2, HUMLU_pri_004579F.g4.t1, HUMLU_pri_004593F.g1.t1, HUMLU_pri_004595F.g20.t1, HUMLU_pri_004595F.g3.t1, HUMLU_pri_004613F.g2.t1, HUMLU_pri_004618F.g10.t1, HUMLU_pri_004618F.g8.t2, HUMLU_pri_004619F.g11.t1, HUMLU_pri_004620F.g12.t1, HUMLU_pri_004646F.g6.t1, HUMLU_pri_004655F.g11.t1, HUMLU_pri_004659F.g1.t1, HUMLU_pri_004659F.g13.t1, HUMLU_pri_004659F.g5.t1, HUMLU_pri_004659F.g7.t1, HUMLU_pri_004659F.g9.t1, HUMLU_pri_004660F.g13.t2, HUMLU_pri_004663F.g14.t1, HUMLU_pri_004663F.g34.t1, HUMLU_pri_004669F.g7.t1, HUMLU_pri_004672F.g25.t1, HUMLU_pri_004677F.g7.t1, HUMLU_pri_004689F.g17.t1, HUMLU_pri_004691F.g27.t1, HUMLU_pri_004705F.g4.t2, HUMLU_pri_004715F.g1.t1, HUMLU_pri_004715F.g29.t1, HUMLU_pri_004717F.g4.t1, HUMLU_pri_004739F.g12.t1, HUMLU_pri_004741F.g12.t1, HUMLU_pri_004756F.g8.t1, HUMLU_pri_004777F.g17.t1, HUMLU_pri_004794F.g14.t1, HUMLU_pri_004794F.g7.t3, HUMLU_pri_004797F.g2.t2, HUMLU_pri_004802F.g1.t3, HUMLU_pri_004804F.g4.t1, HUMLU_pri_004806F.g2.t1, HUMLU_pri_004810F.g12.t1, HUMLU_pri_004812F.g16.t1, HUMLU_pri_004812F.g27.t1, HUMLU_pri_004839F.g4.t1, HUMLU_pri_004841F.g3.t1, HUMLU_pri_004841F.g4.t1, HUMLU_pri_004841F.g7.t1, HUMLU_pri_004843F.g3.t1, HUMLU_pri_004847F.g10.t1, HUMLU_pri_004857F.g9.t1, HUMLU_pri_004860F.g4.t1, HUMLU_pri_004861F.g8.t1, HUMLU_pri_004867F.g28.t1, HUMLU_pri_004886F.g18.t1, HUMLU_pri_004894F.g7.t2, HUMLU_pri_004894F.g8.t1, HUMLU_pri_004903F.g1.t1, HUMLU_pri_004920F.g12.t1, HUMLU_pri_004920F.g9.t2, HUMLU_pri_004921F.g13.t1, HUMLU_pri_004928F.g1.t1, HUMLU_pri_004935F.g2.t2, HUMLU_pri_004935F.g5.t1, HUMLU_pri_004943F.g12.t1, HUMLU_pri_004943F.g5.t2, HUMLU_pri_004957F.g17.t1, HUMLU_pri_004966F.g11.t3, HUMLU_pri_004976F.g10.t1, HUMLU_pri_004979F.g13.t1, HUMLU_pri_004997F.g3.t1, HUMLU_pri_005007F.g7.t1, HUMLU_pri_005026F.g11.t1, HUMLU_pri_005026F.g12.t1, HUMLU_pri_005026F.g13.t1, HUMLU_pri_005034F.g1.t2, HUMLU_pri_005046F.g9.t1, HUMLU_pri_005048F.g3.t5, HUMLU_pri_005054F.g3.t1, HUMLU_pri_005076F.g7.t1, HUMLU_pri_005139F.g15.t1, HUMLU_pri_005139F.g19.t1, HUMLU_pri_005166F.g1.t1, HUMLU_pri_005171F.g9.t1, HUMLU_pri_005180F.g3.t1, HUMLU_pri_005187F.g9.t1, HUMLU_pri_005193F.g1.t2, HUMLU_pri_005197F.g15.t2, HUMLU_pri_005205F.g8.t1, HUMLU_pri_005221F.g9.t3, HUMLU_pri_005226F.g2.t1, HUMLU_pri_005247F.g11.t1, HUMLU_pri_005253F.g10.t1, HUMLU_pri_005256F.g3.t1, HUMLU_pri_005262F.g1.t3, HUMLU_pri_005266F.g2.t1, HUMLU_pri_005273F.g5.t1, HUMLU_pri_005281F.g7.t2, HUMLU_pri_005287F.g8.t1, HUMLU_pri_005298F.g2.t1, HUMLU_pri_005302F.g1.t1, HUMLU_pri_005314F.g10.t2, HUMLU_pri_005326F.g7.t1, HUMLU_pri_005331F.g4.t1, HUMLU_pri_005352F.g2.t1, HUMLU_pri_005353F.g7.t1, HUMLU_pri_005355F.g5.t1, HUMLU_pri_005364F.g11.t1, HUMLU_pri_005380F.g9.t1, HUMLU_pri_005386F.g1.t1, HUMLU_pri_005396F.g5.t2, HUMLU_pri_005419F.g2.t2, HUMLU_pri_005426F.g2.t1, HUMLU_pri_005432F.g2.t1, HUMLU_pri_005441F.g11.t1, HUMLU_pri_005441F.g12.t2, HUMLU_pri_005441F.g16.t1, HUMLU_pri_005453F.g12.t1, HUMLU_pri_005454F.g5.t1, HUMLU_pri_005455F.g7.t1, HUMLU_pri_005474F.g4.t1, HUMLU_pri_005480F.g2.t1, HUMLU_pri_005510F.g5.t1, HUMLU_pri_005513F.g3.t1, HUMLU_pri_005521F.g24.t1, HUMLU_pri_005527F.g1.t1, HUMLU_pri_005535F.g1.t1, HUMLU_pri_005535F.g5.t1, HUMLU_pri_005535F.g6.t1, HUMLU_pri_005535F.g7.t1, HUMLU_pri_005561F.g1.t1, HUMLU_pri_005563F.g6.t1, HUMLU_pri_005576F.g1.t1, HUMLU_pri_005576F.g13.t1, HUMLU_pri_005576F.g8.t1, HUMLU_pri_005582F.g6.t1, HUMLU_pri_005605F.g1.t2, HUMLU_pri_005610F.g8.t1, HUMLU_pri_005627F.g9.t2, HUMLU_pri_005632F.g15.t1, HUMLU_pri_005632F.g4.t1, HUMLU_pri_005641F.g11.t1, HUMLU_pri_005651F.g16.t2, HUMLU_pri_005653F.g7.t2, HUMLU_pri_005687F.g13.t1, HUMLU_pri_005687F.g4.t1, HUMLU_pri_005730F.g5.t1, HUMLU_pri_005742F.g2.t3, HUMLU_pri_005762F.g12.t1, HUMLU_pri_005768F.g13.t3, HUMLU_pri_005772F.g14.t1, HUMLU_pri_005807F.g8.t1, HUMLU_pri_005809F.g15.t1, HUMLU_pri_005809F.g2.t1, HUMLU_pri_005819F.g5.t1, HUMLU_pri_005838F.g18.t1, HUMLU_pri_005852F.g2.t1, HUMLU_pri_005854F.g1.t1, HUMLU_pri_005867F.g14.t1, HUMLU_pri_005870F.g19.t1, HUMLU_pri_005879F.g1.t2, HUMLU_pri_005886F.g7.t1, HUMLU_pri_005945F.g5.t2, HUMLU_pri_005970F.g24.t1, HUMLU_pri_005973F.g19.t1, HUMLU_pri_005973F.g3.t1, HUMLU_pri_005973F.g8.t1, HUMLU_pri_005984F.g7.t1, HUMLU_pri_005984F.g8.t2, HUMLU_pri_005989F.g6.t1, HUMLU_pri_006006F.g2.t4, HUMLU_pri_006017F.g12.t1, HUMLU_pri_006029F.g8.t1, HUMLU_pri_006032F.g1.t1, HUMLU_pri_006039F.g2.t1, HUMLU_pri_006058F.g4.t1, HUMLU_pri_006058F.g7.t1, HUMLU_pri_006073F.g11.t1, HUMLU_pri_006073F.g12.t4, HUMLU_pri_006075F.g5.t1, HUMLU_pri_006080F.g6.t4, HUMLU_pri_006091F.g2.t1, HUMLU_pri_006101F.g5.t2, HUMLU_pri_006102F.g12.t1, HUMLU_pri_006104F.g15.t1, HUMLU_pri_006104F.g4.t1, HUMLU_pri_006135F.g8.t1, HUMLU_pri_006143F.g4.t1, HUMLU_pri_006148F.g13.t1, HUMLU_pri_006163F.g3.t1, HUMLU_pri_006163F.g4.t1, HUMLU_pri_006168F.g9.t1, HUMLU_pri_006183F.g1.t1, HUMLU_pri_006202F.g3.t1, HUMLU_pri_006209F.g1.t1, HUMLU_pri_006218F.g10.t1, HUMLU_pri_006224F.g8.t1, HUMLU_pri_006225F.g12.t1, HUMLU_pri_006249F.g6.t1, HUMLU_pri_006274F.g8.t1, HUMLU_pri_006306F.g3.t1, HUMLU_pri_006311F.g5.t2, HUMLU_pri_006324F.g3.t1, HUMLU_pri_006331F.g2.t1, HUMLU_pri_006354F.g2.t1, HUMLU_pri_006359F.g8.t1, HUMLU_pri_006404F.g11.t1, HUMLU_pri_006408F.g1.t1, HUMLU_pri_006409F.g6.t2, HUMLU_pri_006434F.g1.t1, HUMLU_pri_006434F.g10.t1, HUMLU_pri_006434F.g5.t1, HUMLU_pri_006434F.g6.t1, HUMLU_pri_006434F.g9.t1, HUMLU_pri_006484F.g17.t1, HUMLU_pri_006484F.g6.t1, HUMLU_pri_006484F.g7.t1, HUMLU_pri_006484F.g8.t1, HUMLU_pri_006484F.g9.t1, HUMLU_pri_006522F.g9.t1, HUMLU_pri_006535F.g1.t2, HUMLU_pri_006569F.g2.t1, HUMLU_pri_006597F.g1.t1, HUMLU_pri_006600F.g4.t1, HUMLU_pri_006601F.g7.t2, HUMLU_pri_006648F.g8.t1, HUMLU_pri_006649F.g3.t1, HUMLU_pri_006656F.g14.t1, HUMLU_pri_006659F.g1.t1, HUMLU_pri_006663F.g14.t1, HUMLU_pri_006700F.g13.t1, HUMLU_pri_006700F.g14.t1, HUMLU_pri_006700F.g15.t1, HUMLU_pri_006713F.g2.t1, HUMLU_pri_006734F.g6.t1, HUMLU_pri_006742F.g9.t1, HUMLU_pri_006759F.g1.t1, HUMLU_pri_006774F.g8.t1, HUMLU_pri_006786F.g10.t1, HUMLU_pri_006800F.g11.t1, HUMLU_pri_006816F.g2.t1, HUMLU_pri_006817F.g9.t1, HUMLU_pri_006846F.g7.t1, HUMLU_pri_006858F.g12.t1, HUMLU_pri_006858F.g2.t1, HUMLU_pri_006873F.g1.t1, HUMLU_pri_006877F.g2.t1, HUMLU_pri_006899F.g2.t1, HUMLU_pri_006928F.g3.t1, HUMLU_pri_006949F.g1.t1, HUMLU_pri_006950F.g14.t1, HUMLU_pri_006965F.g1.t1, HUMLU_pri_006965F.g7.t1, HUMLU_pri_007017F.g5.t1, HUMLU_pri_007018F.g1.t1, HUMLU_pri_007025F.g12.t1, HUMLU_pri_007079F.g5.t1, HUMLU_pri_007096F.g3.t1, HUMLU_pri_007100F.g6.t1, HUMLU_pri_007119F.g3.t1, HUMLU_pri_007119F.g5.t1, HUMLU_pri_007147F.g3.t1, HUMLU_pri_007148F.g2.t3, HUMLU_pri_007159F.g7.t1, HUMLU_pri_007160F.g2.t1, HUMLU_pri_007175F.g2.t1, HUMLU_pri_007178F.g6.t3, HUMLU_pri_007186F.g2.t1, HUMLU_pri_007194F.g5.t2, HUMLU_pri_007264F.g1.t1, HUMLU_pri_007330F.g10.t3, HUMLU_pri_007342F.g7.t1, HUMLU_pri_007347F.g9.t1, HUMLU_pri_007351F.g7.t1, HUMLU_pri_007360F.g4.t1, HUMLU_pri_007387F.g8.t1, HUMLU_pri_007391F.g2.t1, HUMLU_pri_007435F.g2.t1, HUMLU_pri_007441F.g2.t1, HUMLU_pri_007452F.g1.t1, HUMLU_pri_007490F.g1.t1, HUMLU_pri_007490F.g10.t1, HUMLU_pri_007490F.g2.t2, HUMLU_pri_007490F.g5.t2, HUMLU_pri_007490F.g6.t1, HUMLU_pri_007490F.g7.t1, HUMLU_pri_007512F.g1.t1, HUMLU_pri_007523F.g1.t1, HUMLU_pri_007524F.g6.t3, HUMLU_pri_007525F.g12.t2, HUMLU_pri_007537F.g9.t1, HUMLU_pri_007570F.g3.t4, HUMLU_pri_007596F.g2.t1, HUMLU_pri_007596F.g3.t3, HUMLU_pri_007603F.g4.t2, HUMLU_pri_007606F.g2.t1, HUMLU_pri_007607F.g2.t1, HUMLU_pri_007625F.g5.t1, HUMLU_pri_007633F.g7.t1, HUMLU_pri_007676F.g3.t1, HUMLU_pri_007709F.g1.t1, HUMLU_pri_007730F.g5.t1, HUMLU_pri_007775F.g4.t2, HUMLU_pri_007808F.g2.t1, HUMLU_pri_007920F.g4.t1, HUMLU_pri_007941F.g2.t2, HUMLU_pri_007956F.g2.t1, HUMLU_pri_007959F.g1.t1, HUMLU_pri_007989F.g1.t1, HUMLU_pri_008013F.g1.t1, HUMLU_pri_008047F.g1.t1, HUMLU_pri_008066F.g1.t2, HUMLU_pri_008073F.g7.t3, HUMLU_pri_008118F.g8.t1, HUMLU_pri_008151F.g1.t1, HUMLU_pri_008165F.g6.t2, HUMLU_pri_008190F.g2.t1, HUMLU_pri_008197F.g6.t1, HUMLU_pri_008269F.g2.t1, HUMLU_pri_008282F.g1.t3, HUMLU_pri_008284F.g1.t1, HUMLU_pri_008309F.g2.t2, HUMLU_pri_008375F.g6.t1, HUMLU_pri_008401F.g1.t2, HUMLU_pri_008498F.g2.t1, HUMLU_pri_008509F.g3.t1, HUMLU_pri_008573F.g2.t4, HUMLU_pri_008573F.g3.t1, HUMLU_pri_008602F.g5.t3, HUMLU_pri_008611F.g3.t1, HUMLU_pri_008618F.g3.t2, HUMLU_pri_008639F.g3.t1, HUMLU_pri_008642F.g2.t1, HUMLU_pri_008643F.g2.t1, HUMLU_pri_008685F.g8.t2, HUMLU_pri_008688F.g3.t1, HUMLU_pri_008688F.g6.t1, HUMLU_pri_008713F.g4.t3, HUMLU_pri_008713F.g5.t1, HUMLU_pri_008745F.g1.t1, HUMLU_pri_008748F.g2.t1, HUMLU_pri_008762F.g13.t1, HUMLU_pri_008826F.g7.t1, HUMLU_pri_008834F.g1.t1, HUMLU_pri_008914F.g6.t1, HUMLU_pri_008914F.g7.t1, HUMLU_pri_008985F.g2.t1, HUMLU_pri_008999F.g2.t1, HUMLU_pri_009006F.g3.t1, HUMLU_pri_009070F.g4.t1, HUMLU_pri_009094F.g1.t1, HUMLU_pri_009094F.g5.t1, HUMLU_pri_009155F.g2.t1, HUMLU_pri_009207F.g1.t1, HUMLU_pri_009220F.g3.t1, HUMLU_pri_009245F.g2.t1, HUMLU_pri_009262F.g3.t1, HUMLU_pri_009312F.g3.t1, HUMLU_pri_009351F.g5.t1, HUMLU_pri_009362F.g2.t2, HUMLU_pri_009375F.g2.t1, HUMLU_pri_009462F.g2.t1, HUMLU_pri_009470F.g1.t1, HUMLU_pri_009476F.g2.t1, HUMLU_pri_009738F.g3.t1, HUMLU_pri_009755F.g4.t1, HUMLU_pri_009755F.g5.t1, HUMLU_pri_009755F.g7.t1, HUMLU_pri_009782F.g3.t1, HUMLU_pri_009791F.g1.t1, HUMLU_pri_009818F.g5.t1, HUMLU_pri_009853F.g1.t1, HUMLU_pri_009853F.g4.t1, HUMLU_pri_009899F.g2.t1, HUMLU_pri_009899F.g5.t1, HUMLU_pri_009976F.g1.t1, HUMLU_pri_010022F.g6.t1, HUMLU_pri_010041F.g1.t1, HUMLU_pri_010177F.g1.t1, HUMLU_pri_010199F.g2.t1, HUMLU_pri_010341F.g2.t1, HUMLU_pri_010362F.g3.t1, HUMLU_pri_010378F.g4.t1, HUMLU_pri_010598F.g1.t1, HUMLU_pri_010623F.g1.t1, HUMLU_pri_010626F.g1.t1, HUMLU_pri_010634F.g1.t1, HUMLU_pri_010666F.g3.t1, HUMLU_pri_010684F.g2.t1, HUMLU_pri_010724F.g2.t1, HUMLU_pri_010744F.g4.t1, HUMLU_pri_010748F.g4.t1, HUMLU_pri_010809F.g2.t1, HUMLU_pri_010879F.g1.t1, HUMLU_pri_010906F.g3.t1, HUMLU_pri_010931F.g1.t1, HUMLU_pri_010958F.g1.t2, HUMLU_pri_011176F.g2.t1, HUMLU_pri_011287F.g3.t1, HUMLU_pri_011304F.g1.t1, HUMLU_pri_011349F.g1.t1, HUMLU_pri_011415F.g4.t1, HUMLU_pri_011526F.g3.t1, HUMLU_pri_011554F.g1.t1, HUMLU_pri_011703F.g5.t1, HUMLU_pri_011740F.g3.t1, HUMLU_pri_011791F.g1.t1
Oryza sativa Japonica Group genes: CPK13, CPK5, RBOHE, RBOHF